Organism: Ananas comosus
Source: MapMan bin assignment (PLAZA 5.0)

Genes assigned to this bin (2):
- Aco012725
- LOC109716574 (tRNA(adenine(34)) deaminase, chloroplastic-like)

MapMan bin: RNA processing > organelle machinery > RNA modification > A-to-I RNA editing > chloroplast-tRNA adenosine deaminase
Identifier: 16.11.3.4.1
Parent bin: RNA processing > organelle machinery > RNA modification > A-to-I RNA editing
